Organism: Tumebacillus permanentifrigoris. Proteins placed by automatic annotation (unreviewed entries).

Sub-pathway: D-glyceraldehyde 3-phosphate and glycerone phosphate from D-tagatose 6-phosphate
Step 1 of 2: tagatose-6-phosphate kinase (EC 2.7.1.144). Genes: C7459_11979 (A0A316DR56)
  D-tagatofuranose 6-phosphate + ATP = D-tagatofuranose 1,6-bisphosphate + ADP + H(+) [RHEA:12420]

Pathway: D-tagatose 6-phosphate degradation (carbohydrate metabolism) in Tumebacillus permanentifrigoris.
